Molybdopterin biosynthesis in Echeneis naucrates

Class: Cofactor biosynthesis. Proteins placed by automatic annotation (unreviewed entries).

Member: molybdopterin synthase (EC 2.8.1.12). Genes: LOC115051920 (A0A665TTP6)
  2 [molybdopterin-synthase sulfur-carrier protein]-C-terminal-Gly-aminoethanethioate + cyclic pyranopterin phosphate + H2O = molybdopterin + 2 [molybdopterin-synthase sulfur-carrier protein]-C-terminal Gly-Gly + 2 H(+) [RHEA:26333]
Member: molybdopterin molybdotransferase (EC 2.10.1.1); molybdopterin adenylyltransferase (EC 2.7.7.75). Genes: gphna (A0A665TLP7), gphnb (A0A665WLQ7)
  adenylyl-molybdopterin + molybdate = Mo-molybdopterin + AMP + H(+) [RHEA:35047]
  molybdopterin + ATP + H(+) = adenylyl-molybdopterin + diphosphate [RHEA:31331]
Member: molybdopterin-synthase adenylyltransferase (EC 2.7.7.80); molybdopterin synthase sulfurtransferase (EC 2.8.1.11). Genes: mocs3 (A0A665VN39)
  [molybdopterin-synthase sulfur-carrier protein]-C-terminal Gly-Gly + ATP + H(+) = [molybdopterin-synthase sulfur-carrier protein]-C-terminal Gly-Gly-AMP + diphosphate [RHEA:43616]
  [molybdopterin-synthase sulfur-carrier protein]-C-terminal Gly-Gly-AMP + S-sulfanyl-L-cysteinyl-[cysteine desulfurase] + AH2 = [molybdopterin-synthase sulfur-carrier protein]-C-terminal-Gly-aminoethanethioate + L-cysteinyl-[cysteine desulfurase] + A + AMP + 2 H(+) [RHEA:48612]
Member: cyclic pyranopterin monophosphate synthase (EC 4.6.1.17); GTP 3',8-cyclase (EC 4.1.99.22). Genes: mocs1 (A0A665UZQ4)
  (8S)-3',8-cyclo-7,8-dihydroguanosine 5'-triphosphate = cyclic pyranopterin phosphate + diphosphate [RHEA:49580]
  GTP + AH2 + S-adenosyl-L-methionine = (8S)-3',8-cyclo-7,8-dihydroguanosine 5'-triphosphate + 5'-deoxyadenosine + L-methionine + A + H(+) [RHEA:49576]
Other members. Genes: gphna (A0A665TRR0), gphnb (A0A665WLS4)
